Glycosaminoglycan biosynthesis - heparan sulfate / heparin - Aquila chrysaetos chrysaetos (golden eagle)
KEGG pathway achc00534
Organism: Aquila chrysaetos chrysaetos (golden eagle) (Eukaryotes > Animals > Birds > Accipitriformes)
Derived from the reference map by orthology, which does not show that the pathway is active here.
Class: Metabolism > Glycan biosynthesis and metabolism

Heparan sulfate (HS) and heparin (Hep) are glycosaminoglycans with repeating disaccharide units that consist of alternating residues of alpha-D-glucosamine (GlcN) and uronic acid, the latter being either beta-D-glucuronic acid (GlcA) or alpha-L-iduronic acid (IdoA). In these sugar residues, sulfation modification may be performed at various positions. Structural studies show that Hep possesses a higher degree of sulfation than HS. The biosynthesis of HS/Hep occurs with the addition of the first GlcNAc residue by EXTL3 glycosyltransferase after completion of tetrasaccharide linkage region attached to serine residue of a core protein. The chain polymeraization is then catalyzed by EXT1 and EXT2 transferases. As the chain polymerizes, HS/Hep undergoes a series of modification reactions including N-deacetylation, N-sulfation, epimerization, and subsequently O-sulfation. As final products of biosynthesis, HS is present in the form of hepran sulfate proteoglycan (HSPG) whereas Hep exists as a sugar chain without a core protein. The proteoglycan families with HS, as well as CS (chondroitin sulfate), DS (dermatan sulfate), and KS (keratan sulfate), are composed of two main types depending on the subcellular locations: cell membrane and extracellular matrix. HS/Hep has been shown to bind to a variety of molecules, such as growth factors, chemokines, morphogens, and extracellular matrix components.

Glycosaminoglycan biosynthesis, linkage tetrasaccharide (module M00057, complete in this genome)
Step 1: [Protein]-L-serine => (Xyl)1 (Ser)1. UDP-D-xylose + [Protein]-L-serine <=> UDP + G00154 (R05925, EC 2.4.2.26). Catalysed by protein xylosyltransferase: XYLT1 (115335806), XYLT2 (115341934).
Step 2: (Xyl)1 (Ser)1 => (Gal)1 (Xyl)1 (Ser)1. UDP-D-galactose + G00154 <=> UDP + G00155 (R05926, EC 2.4.1.133). Catalysed by xylosylprotein 4-beta-galactosyltransferase: B4GALT7 (115334362).
Step 3: (Gal)1 (Xyl)1 (Ser)1 => (Gal)2 (Xyl)1 (Ser)1. UDP-D-galactose + G00155 <=> UDP + G00156 (R05927, EC 2.4.1.134). Catalysed by galactosylxylosylprotein 3-beta-galactosyltransferase: B3GALT6 (115343036).
Step 4: (Gal)2 (Xyl)1 (Ser)1 => (Gal)2 (GlcA)1 (Xyl)1 (Ser)1. UDP-D-glucuronate + G00156 <=> UDP + G00157 (R05928, EC 2.4.1.135). Catalysed by galactosylgalactosylxylosylprotein 3-beta-glucuronosyltransferase 3: B3GAT3 (115338325).

Glycosaminoglycan biosynthesis, heparan sulfate backbone (module M00059, complete in this genome)
Step 1: (Gal)2 (GlcA)1 (Xyl)1 (Ser)1 => (Gal)2 (GlcA)1 (GlcNAc)1 (Xyl)1 (Ser)1. UDP-N-acetyl-D-glucosamine + G00157 <=> UDP + G00162 (R05930, EC 2.4.1.223). Catalysed by alpha-1,4-N-acetylglucosaminyltransferase EXTL2: EXTL2 (115348769); alpha-1,4-N-acetylglucosaminyltransferase EXTL3: EXTL3 (115350851).
Step 2: (Gal)2 (GlcA)1 (GlcNAc)1 (Xyl)1 (Ser)1 => (Gal)2 (GlcA)2 (GlcNAc)1 (Xyl)1 (Ser)1. UDP-D-glucuronate + G00162 <=> UDP + G00163 (R05935, EC 2.4.1.225). Catalysed by glucuronyl/N-acetylglucosaminyl transferase EXT1: EXT1 (115340329), EXTL1 (115351760); glucuronyl/N-acetylglucosaminyl transferase EXT2: EXT2 (115333408).
Step 3: (Gal)2 (GlcA)2 (GlcNAc)1 (Xyl)1 (Ser)1 => (Gal)2 (GlcA)2 (GlcNAc)2 (Xyl)1 (Ser)1. UDP-N-acetyl-D-glucosamine + G00163 <=> UDP + G00164 (R05936, EC 2.4.1.224). Catalysed by alpha-1,4-N-acetylglucosaminyltransferase EXTL3: EXTL3.

Further reactions
- G00164 + UDP-D-glucuronate <=> G00165 + UDP (R10138, EC 2.4.1.225). Catalysed by glucuronyl/N-acetylglucosaminyl transferase EXT1: EXT1, EXTL1; glucuronyl/N-acetylglucosaminyl transferase EXT2: EXT2.
- G00165 + UDP-N-acetyl-D-glucosamine <=> G13062 + UDP (R10139, EC 2.4.1.224). Catalysed by glucuronyl/N-acetylglucosaminyl transferase EXT1: EXT1, EXTL1; glucuronyl/N-acetylglucosaminyl transferase EXT2: EXT2.

Other genes on the map
- NDST1 (115334231): bifunctional heparan sulfate N-deacetylase/N-sulfotransferase 1 [K02576; EC 3.5.1.-, 2.8.2.8]
- NDST2 (115348578): bifunctional heparan sulfate N-deacetylase/N-sulfotransferase 2 [K02577; EC 3.5.1.-, 2.8.2.8]
- 115345977: bifunctional heparan sulfate N-deacetylase/N-sulfotransferase 3 isoform X1 [K02578; EC 3.5.1.-, 2.8.2.8]
- NDST4 (115345074): bifunctional heparan sulfate N-deacetylase/N-sulfotransferase 4 isoform X1 [K02579; EC 3.5.1.-, 2.8.2.8]
- GLCE (115341823): D-glucuronyl C5-epimerase [K01793; EC 5.1.3.17]
- HS2ST1 (115349124): heparan sulfate 2-O-sulfotransferase 1 [K02513; EC 2.8.2.-]
- HS6ST1 (115347082): heparan-sulfate 6-O-sulfotransferase 1 [K02514; EC 2.8.2.-]
- HS6ST2 (115333813): heparan-sulfate 6-O-sulfotransferase 2 [K08102; EC 2.8.2.-]
- HS6ST3 (115350724): heparan-sulfate 6-O-sulfotransferase 3 [K08103; EC 2.8.2.-]
- HS3ST1 (115345541): heparan sulfate glucosamine 3-O-sulfotransferase 1 [K01024; EC 2.8.2.23]
- 115348565: heparan sulfate glucosamine 3-O-sulfotransferase 1-like [K01024; EC 2.8.2.23]
- HS3ST2 (115335823): heparan sulfate glucosamine 3-O-sulfotransferase 2 [K07808; EC 2.8.2.29]
- HS3ST3A1 (115341742): heparan sulfate glucosamine 3-O-sulfotransferase 3A1 [K07809; EC 2.8.2.30]
- 115342071: heparan sulfate glucosamine 3-O-sulfotransferase 3B1 [K07809; EC 2.8.2.30]
- HS3ST5 (115335941): LOW QUALITY PROTEIN: heparan sulfate glucosamine 3-O-sulfotransferase 5 [K08104; EC 2.8.2.23]

Modules complete in this genome
- Glycosaminoglycan biosynthesis, linkage tetrasaccharide (M00057)
- Glycosaminoglycan biosynthesis, heparan sulfate backbone (M00059)
